A KEGG organism pathway
Organism: Trinickia caryophylli (Prokaryotes > Bacteria > Betaproteobacteria > Trinickia)
Genes are placed on KEGG's reference pathway by orthology. The organism may not use every step.

Reactions
- L-Selenocysteine => L-Alanine + Hydrogen selenide. L-Selenocysteine + Reduced acceptor <=> Hydrogen selenide + L-Alanine + Acceptor (R03599, EC 4.4.1.16). Catalysed by cysteine desulfurase / selenocysteine lyase: U0034_02975.
- Hydrogen selenide => Selenophosphoric acid. ATP + Hydrogen selenide + H2O <=> AMP + Selenophosphoric acid + Orthophosphate (R03595, EC 2.7.9.3). Catalysed by selenide, water dikinase: selD (U0034_01080).
- L-Seryl-tRNA(Sec) + Selenophosphoric acid => L-Selenocysteinyl-tRNA(Sec). L-Seryl-tRNA(Sec) + Selenophosphoric acid <=> L-Selenocysteinyl-tRNA(Sec) + Orthophosphate (R08219, EC 2.9.1.1). Catalysed by L-seryl-tRNA(Ser) seleniumtransferase: selA (U0034_25240).
- Selenate => Adenylyl selenate. ATP + Selenate <=> Diphosphate + Adenylyl selenate (R04929, EC 2.7.7.4). Catalysed by sulfate adenylyltransferase subunit 1: U0034_10240, U0034_14305; sulfate adenylyltransferase subunit 2: cysD (U0034_10235), cysD (U0034_14300).
- L-Selenocystathionine => Selenohomocysteine. L-Selenocystathionine + H2O <=> Selenohomocysteine + Ammonia + Pyruvate (R04941, EC 4.4.1.13). Catalysed by cysteine-S-conjugate beta-lyase: U0034_00165; cysteine-S-conjugate beta-lyase: U0034_02270.
- Selenohomocysteine => L-Selenomethionine. Selenohomocysteine + 5-Methyltetrahydropteroyltri-L-glutamate <=> L-Selenomethionine + Tetrahydropteroyltri-L-glutamate (R09365, EC 2.1.1.13, 2.1.1.14). Catalysed by 5-methyltetrahydrofolate--homocysteine methyltransferase: metH (U0034_11625), U0034_11630; 5-methyltetrahydropteroyltriglutamate--homocysteine methyltransferase: metE (U0034_04250).
- L-Selenomethionine => Selenomethionyl-tRNA(Met). ATP + L-Selenomethionine + tRNA(Met) <=> AMP + Diphosphate + Selenomethionyl-tRNA(Met) (R04773, EC 6.1.1.10). Catalysed by methionyl-tRNA synthetase: metG (U0034_14465).
- Selenite => Hydrogen selenide. Hydrogen selenide + 3 NADP+ + 3 H2O <=> Selenite + 3 NADPH + 5 H+ (R03596, EC 1.8.1.9). Catalysed by thioredoxin reductase (NADPH): trxB (U0034_04480), U0034_20100.
- Methylselenic acid => Methaneselenol. 2 NADPH + 2 H+ + Methylselenic acid <=> 2 NADP+ + 2 H2O + Methaneselenol (R09372, EC 1.8.1.9). Catalysed by thioredoxin reductase (NADPH): trxB, U0034_20100.

Name of this pathway: Selenocompound metabolism - Trinickia caryophylli
KEGG pathway tcar00450
Class: Metabolism > Metabolism of other amino acids
